A KEGG organism pathway
Organism: Peptoniphilus genitalis (Prokaryotes > Bacteria > other Bacillota > Peptoniphilus)
Derived from the reference map by orthology, which does not show that the pathway is active here.
Only part of this genome's gene assignments is listed here.

## Genes
mnmA (M9426_02840): tRNA-uridine 2-sulfurtransferase [K00566; EC 2.8.1.13]
thiI (M9426_01380): tRNA uracil 4-sulfurtransferase [K03151; EC 2.8.1.4]

This pathway is Sulfur relay system - Peptoniphilus genitalis.
KEGG pathway pgk04122
Class: Genetic Information Processing > Folding, sorting and degradation
